MapMan bin: Protein modification > glycosylation > O-linked glycosylation > serine/threonine O-linked glycosylation > O-fucosyltransferase (OFT1)
Species: Utricularia gibba
Database: MapMan bin assignment (PLAZA 5.0)
Identifier: 18.1.2.2.3
Parent bin: Protein modification > glycosylation > O-linked glycosylation > serine/threonine O-linked glycosylation

Genes assigned to this bin (1):
- unitig_32.g11673
